EMBL GEMs Micromonospora pallida DSM 43817: Oxidative Phosphorylation
Organism: Micromonospora pallida DSM 43817
16 reactions and 30 genes.
The model file names no subsystems; reactions are grouped by the subsystem or pathway that their identifiers have in BiGG, VMH, KEGG or MetaCyc, so a group may be only a fragment of its pathway.

1. Cytochrome oxidase bd (ubiquinol-8: 2 protons) (CYTBD)
   2 H+ [cytosol] + 0.5 O2 [cytosol] + Ubiquinol-8 [cytosol] → H2O [cytosol] + Ubiquinone-8 [cytosol] + 2 H+ [extracellular space]
   Genes: WP_091641702.1 and WP_091641705.1 and WP_091646893.1 and WP_091650197.1

2. Glucose dehydrogenase (ubiquinone-8 as acceptor) (periplasm) (GLCDpp)
   Ubiquinone-8 [cytosol] + D-Glucose [periplasm] + H2O [periplasm] → Ubiquinol-8 [cytosol] + D-Gluconate [periplasm] + H+ [periplasm]
   Genes: WP_091653711.1

3. L-Lactate dehydrogenase (ubiquinone) (L_LACD2), EC 1.1.2.3
   L-Lactate + Ubiquinone-8 → Pyruvate + Ubiquinol-8  (cytosol)
   Genes: WP_091641384.1

4. NADH dehydrogenase (ubiquinone-8 ) (NADH5)
   H+ + Nicotinamide adenine dinucleotide - reduced + Ubiquinone-8 → Nicotinamide adenine dinucleotide + Ubiquinol-8  (cytosol)
   Genes: WP_091643346.1 or WP_091645213.1

5. NADPH Quinone Reductase (Ubiquinone-8) (NADPHQR2)
   H+ + Nicotinamide adenine dinucleotide phosphate - reduced + Ubiquinone-8 → Nicotinamide adenine dinucleotide phosphate + Ubiquinol-8  (cytosol)
   Genes: WP_091653256.1

6. Nitrite Reductase (NADH) (NTRIR2x), EC 1.7.1.4
   5 H+ + 3 Nicotinamide adenine dinucleotide - reduced + Nitrite → 2 H2O + 3 Nicotinamide adenine dinucleotide + Ammonium  (cytosol)
   Genes: (WP_091650354.1 and WP_091650360.1) or (WP_091650354.1 and WP_091650358.1 and WP_091650919.1)

7. QRr
   H+ + Nicotinamide adenine dinucleotide phosphate - reduced + Ubiquinone → Nicotinamide adenine dinucleotide phosphate + Ubiquinol  (cytosol)
   Genes: WP_091648503.1

8. Thioredoxin reductase (NADPH) (TRDR), EC 1.8.1.9
   H+ + Nicotinamide adenine dinucleotide phosphate - reduced + Oxidized thioredoxin → Nicotinamide adenine dinucleotide phosphate + Reduced thioredoxin  (cytosol)
   Genes: WP_091641601.1 or WP_091646573.1 or WP_091646838.1 or WP_091646975.1 or WP_091648227.1

9. CYO1a
   2 H+ [cytosol] + 2 Ferricytochrome c [cytosol] + Ubiquinol [cytosol] → 2 H+ [extracellular space] + 2 Ferrocytochrome c C42H53FeN8O6S2 [cytosol] + Ubiquinone [cytosol]
   Genes: WP_091638698.1 and WP_091638699.1 and WP_091638700.1

10. CYO1b
   0.5 O2 + 2 Ferrocytochrome c C42H53FeN8O6S2 → H2O + 2 Ferricytochrome c  (cytosol)
   Genes: WP_091638693.1 and WP_091638697.1 and WP_091646580.1 and WP_091652443.1

11. Cytochrome oxidase bd (menaquinol-8: 2 protons) (periplasm) (CYTBD2pp)
   2 H+ [cytosol] + Menaquinol 8 [cytosol] + 0.5 O2 [cytosol] → H2O [cytosol] + Menaquinone 8 [cytosol] + 2 H+ [periplasm]
   Genes: WP_091646890.1 and WP_091646891.1 and WP_091646892.1 and WP_091646893.1

12. L-Lactate dehydrogenase (menaquinone) (L_LACD3), EC 1.1.2.3
   L-Lactate + Menaquinone 8 → Menaquinol 8 + Pyruvate  (cytosol)
   Genes: WP_091641384.1

13. NADH dehydrogenase (menaquinone-8 & 0 protons) (NADH10)
   H+ + Menaquinone 8 + Nicotinamide adenine dinucleotide - reduced → Menaquinol 8 + Nicotinamide adenine dinucleotide  (cytosol)
   Genes: WP_091645213.1 or WP_091645439.1

14. NADPH Quinone Reductase (Menaquinone-8) (NADPHQR3)
   H+ + Menaquinone 8 + Nicotinamide adenine dinucleotide phosphate - reduced → Menaquinol 8 + Nicotinamide adenine dinucleotide phosphate  (cytosol)
   Genes: WP_091645439.1

15. NADH dehydrogenase (demethylmenaquinone-8 & 0 protons) (NADH9)
   2-Demethylmenaquinone 8 + H+ + Nicotinamide adenine dinucleotide - reduced → 2-Demethylmenaquinol 8 + Nicotinamide adenine dinucleotide  (cytosol)
   Genes: WP_091645213.1

16. Trimethylamine N-oxide reductase (demethylmenaquinol 8) (TMAOR2e)
   2-Demethylmenaquinol 8 [cytosol] + H+ [extracellular space] + Trimethylamine N-oxide [extracellular space] → 2-Demethylmenaquinone 8 [cytosol] + H2O [extracellular space] + Trimethylamine [extracellular space]